L-valine degradation in Microbacterium saperdae

Class: Amino-acid degradation. Proteins placed by automatic annotation (unreviewed entries).

Member: 3-hydroxyisobutyrate dehydrogenase (EC 1.1.1.31). Genes: FB560_0163 (A0A543BID6)
  3-hydroxy-2-methylpropanoate + NAD(+) = 2-methyl-3-oxopropanoate + NADH + H(+) [RHEA:17681]
